D-alanine biosynthesis in Bacteroides intestinalis

Class: Amino-acid biosynthesis. Proteins placed by automatic annotation (unreviewed entries).

Sub-pathway: D-alanine from L-alanine
Step 1 of 1: alanine racemase (EC 5.1.1.1). Genes: EAJ06_14515 (A0A3E4KTX7)
  L-alanine = D-alanine [RHEA:20249]
